Organism: Dinghuibacter silviterrae. Proteins placed by automatic annotation (unreviewed entries).

Sub-pathway: GMP from XMP (L-Gln route)
Step 1 of 1: GMP synthase (glutamine-hydrolyzing) (EC 6.3.5.2). Genes: guaA (EDB95_1602, A0A4R8DT41)
  XMP + L-glutamine + ATP + H2O = GMP + L-glutamate + AMP + diphosphate + 2 H(+) [RHEA:11680]

Pathway: GMP biosynthesis (purine metabolism) in Dinghuibacter silviterrae.
